A KEGG organism pathway
Organism: Helicoverpa armigera (cotton bollworm) (Eukaryotes > Animals > Insects > Lepidoptera)
Projected from a reference pathway through KEGG orthologs, so not all of it need apply to this organism.

Reaction sequence 1 (genes listed for only part of it):
1) 4-Hydroxybenzoate + all-trans-Polyprenyl diphosphate => 4-Hydroxy-3-polyprenylbenzoate. all-trans-Polyprenyl diphosphate + 4-Hydroxybenzoate <=> 4-Hydroxy-3-polyprenylbenzoate + Diphosphate (R05000, EC 2.5.1.39). Catalysed by 4-hydroxybenzoate polyprenyltransferase: Coq2 (110380277).
2) 4-Hydroxy-3-polyprenylbenzoate => 3,4-Dihydroxy-5-polyprenylbenzoate. 4-Hydroxy-3-polyprenylbenzoate + 2 Reduced [2Fe-2S] ferredoxin + Oxygen + 2 H+ <=> 3,4-Dihydroxy-5-polyprenylbenzoate + 2 Oxidized [2Fe-2S] ferredoxin + H2O (R08770, EC 1.14.15.45). Catalysed by 4-hydroxy-3-polyprenylbenzoate 5-hydroxylase / 2-methoxy-6-polyprenylphenol 4-hydroxylase: Coq6 (110379099).
3) 3,4-Dihydroxy-5-polyprenylbenzoate => 3-Methoxy-4-hydroxy-5-polyprenylbenzoate. 3,4-Dihydroxy-5-polyprenylbenzoate + S-Adenosyl-L-methionine <=> 3-Methoxy-4-hydroxy-5-polyprenylbenzoate + S-Adenosyl-L-homocysteine (R08771, EC 2.1.1.114). Catalysed by polyprenyldihydroxybenzoate methyltransferase / 3-demethylubiquinol 3-O-methyltransferase: Coq3 (110381146).
4) 3-Methoxy-4-hydroxy-5-polyprenylbenzoate => 2-Polyprenyl-6-methoxyphenol. 3-Methoxy-4-hydroxy-5-polyprenylbenzoate <=> 2-Polyprenyl-6-methoxyphenol + CO2 (R08772, EC 4.1.1.130). Catalysed by 4-hydroxy-3-methoxy-5-polyprenylbenzoate decarboxylase: Coq4 (110383858).
5) 2-Polyprenyl-6-methoxyphenol => 2-Methoxy-6-all-trans-polyprenyl-1,4-benzoquinol. 2-Polyprenyl-6-methoxyphenol + 2 Reduced [2Fe-2S] ferredoxin + Oxygen + 2 H+ <=> 2-Methoxy-6-all-trans-polyprenyl-1,4-benzoquinol + 2 Oxidized [2Fe-2S] ferredoxin + H2O (R13426, EC 1.14.15.46). Catalysed by 4-hydroxy-3-polyprenylbenzoate 5-hydroxylase / 2-methoxy-6-polyprenylphenol 4-hydroxylase: Coq6.
6) 2-Methoxy-6-all-trans-polyprenyl-1,4-benzoquinol => 5-Methoxy-2-methyl-3-(all-trans-polyprenyl)benzene-1,4-diol. S-Adenosyl-L-methionine + 2-Methoxy-6-all-trans-polyprenyl-1,4-benzoquinol <=> S-Adenosyl-L-homocysteine + 5-Methoxy-2-methyl-3-(all-trans-polyprenyl)benzene-1,4-diol (R09737, EC 2.1.1.201). Catalysed by 2-methoxy-6-polyprenyl-1,4-benzoquinol methylase: Coq5 (110378686).
7) 5-Methoxy-2-methyl-3-(all-trans-polyprenyl)benzene-1,4-diol <=> 2-Polyprenyl-3-methyl-6-methoxy-1,4-benzoquinone. Reaction R13456. No gene is listed for this step.
8) 2-Polyprenyl-3-methyl-6-methoxy-1,4-benzoquinone => 2-Polyprenyl-3-methyl-5-hydroxy-6-methoxy-1,4-benzoquinone. 2-Polyprenyl-3-methyl-6-methoxy-1,4-benzoquinone + NADH + Oxygen <=> 2-Polyprenyl-3-methyl-5-hydroxy-6-methoxy-1,4-benzoquinone + NAD+ + H2O (R13408, EC 1.14.13.253). Catalysed by 3-demethoxyubiquinone 3-hydroxylase (NADH): Coq7 (110381223).
9) 2-Polyprenyl-3-methyl-5-hydroxy-6-methoxy-1,4-benzoquinone <=> Ubiquinone. 2-Polyprenyl-3-methyl-5-hydroxy-6-methoxy-1,4-benzoquinone + S-Adenosyl-L-methionine <=> Ubiquinone + S-Adenosyl-L-homocysteine (R08781, EC 2.1.1.64). Catalysed by polyprenyldihydroxybenzoate methyltransferase / 3-demethylubiquinol 3-O-methyltransferase: Coq3.

Further reactions:
* 5-Methoxy-2-methyl-3-(all-trans-polyprenyl)benzene-1,4-diol => 3-Demethylubiquinol. 5-Methoxy-2-methyl-3-(all-trans-polyprenyl)benzene-1,4-diol + Reduced acceptor + Oxygen <=> 3-Demethylubiquinol + Acceptor + H2O (R12067, EC 1.14.99.60). Catalysed by 3-demethoxyubiquinol 3-hydroxylase: Coq7.
* Phylloquinol => Vitamin K1 epoxide. Gla protein + Vitamin K1 epoxide + H2O <=> Gla protein precursor + Phylloquinol + CO2 + Oxygen (R05144, EC 4.1.1.90). Catalysed by vitamin K-dependent gamma-carboxylase: 110374548.
* Vitamin K1 epoxide => Phylloquinone. Phylloquinone + Oxidized dithiothreitol + H2O <=> Vitamin K1 epoxide + Dithiothreitol (R03511, EC 1.17.4.4). Catalysed by vitamin-K-epoxide reductase (warfarin-sensitive): Vkor (110374796).
* Links 2-Polyprenyl-3-methyl-6-methoxy-1,4-benzoquinone and 2-Polyprenyl-3-methyl-5-hydroxy-6-methoxy-1,4-benzoquinone. 2-Polyprenyl-3-methyl-6-methoxy-1,4-benzoquinone + Reduced acceptor + Oxygen <=> 2-Polyprenyl-3-methyl-5-hydroxy-6-methoxy-1,4-benzoquinone + Acceptor + H2O (R08775, EC 1.14.13.-). Catalysed by 3-demethoxyubiquinol 3-hydroxylase: Coq7.
* Menaquinol => 2,3-Epoxymenaquinone. 2,3-Epoxymenaquinone + Gla protein + H2O <=> Menaquinol + Gla protein precursor + CO2 + Oxygen (R09991, EC 4.1.1.90). Catalysed by vitamin K-dependent gamma-carboxylase: 110374548.
* 2,3-Epoxymenaquinone => Menaquinone. 2,3-Epoxymenaquinone + Dithiothreitol <=> Menaquinone + Oxidized dithiothreitol + H2O (R09992, EC 1.17.4.4). Catalysed by vitamin-K-epoxide reductase (warfarin-sensitive): Vkor.
* L-Tyrosine => 3-(4-Hydroxyphenyl)pyruvate. L-Tyrosine + 2-Oxoglutarate <=> 3-(4-Hydroxyphenyl)pyruvate + L-Glutamate (R00734, EC 2.6.1.5). Catalysed by tyrosine aminotransferase: 110376953, 110376955.
* 4-Coumarate => p-Coumaroyl-CoA. ATP + 4-Coumarate + CoA <=> AMP + Diphosphate + p-Coumaroyl-CoA (R01616, EC 6.2.1.12). Catalysed by 4-coumarate--CoA ligase: 110369863, 110373418, 110373457, 110380450.
* 2-Hexaprenyl-3-methyl-5-hydroxy-6-methoxy-1,4-benzoquinone => Ubiquinone. 2-Hexaprenyl-3-methyl-5-hydroxy-6-methoxy-1,4-benzoquinone + S-Adenosyl-L-methionine <=> Ubiquinone-6 + S-Adenosyl-L-homocysteine (R02175, EC 2.1.1.64). Catalysed by polyprenyldihydroxybenzoate methyltransferase / 3-demethylubiquinol 3-O-methyltransferase: Coq3.
* S-Adenosyl-L-methionine + 3-Demethylubiquinone-9 <=> S-Adenosyl-L-homocysteine + Ubiquinone-9 (R07235, EC 2.1.1.64). Catalysed by polyprenyldihydroxybenzoate methyltransferase / 3-demethylubiquinol 3-O-methyltransferase: Coq3.
* 2-Polyprenyl-6-methoxyphenol + Oxygen <=> 2-Polyprenyl-6-methoxy-1,4-benzoquinone + H2O (R08773, EC 1.14.13.-). Catalysed by 4-hydroxy-3-polyprenylbenzoate 5-hydroxylase / 2-methoxy-6-polyprenylphenol 4-hydroxylase: Coq6.
* 2-Polyprenyl-6-methoxy-1,4-benzoquinone + S-Adenosyl-L-methionine <=> 2-Polyprenyl-3-methyl-6-methoxy-1,4-benzoquinone + S-Adenosyl-L-homocysteine (R08774). Catalysed by 2-methoxy-6-polyprenyl-1,4-benzoquinol methylase: Coq5.

This pathway is Ubiquinone and other terpenoid-quinone biosynthesis - Helicoverpa armigera (cotton bollworm).
KEGG pathway haw00130
Class: Metabolism > Metabolism of cofactors and vitamins

Ubiquinone (UQ), also called coenzyme Q, and plastoquinone (PQ) are electron carriers in oxidative phosphorylation and photosynthesis, respectively. The quinoid nucleus of ubiquinone is derived from the shikimate pathway; 4-hydroxybenzoate is directly formed from chorismate in bacteria, while it can be formed from either chorismate or tyrosine in yeast. The following biosynthesis of terpenoid moiety involves reactions of prenylation, decarboxylation, and three hydroxylations alternating with three methylations. The order of these reactions are somewhat different between bacteria and yeast. Phylloquinone (vitamin K1), menaquinone (vitamin K2), and tocopherol (vitamin E) are fat-soluble vitamins. Phylloquinone is a compound present in all photosynthetic plants serving as a cofactor for photosystem I-mediated electron transport. Menaquinone is an obligatory component of the electron-transfer pathway in bacteria.

Modules complete in this genome:
* Ubiquinone biosynthesis, eukaryotes, 4-hydroxybenzoate + polyprenyl-PP => ubiquinone (M00128)
